Organism: Metschnikowia bicuspidata var. bicuspidata NRRL YB-4993. Proteins placed by automatic annotation (unreviewed entries).

Sub-pathway: malonyl-CoA from acetyl-CoA
Step 1 of 1: biotin carboxylase (EC 6.3.4.14); acetyl-CoA carboxylase (EC 6.4.1.2). Genes: METBIDRAFT_42079 (A0A1A0HCV1)
  N(6)-biotinyl-L-lysyl-[protein] + hydrogencarbonate + ATP = N(6)-carboxybiotinyl-L-lysyl-[protein] + ADP + phosphate + H(+) [RHEA:13501]
  hydrogencarbonate + acetyl-CoA + ATP = malonyl-CoA + ADP + phosphate + H(+) [RHEA:11308]

Pathway: malonyl-CoA biosynthesis (lipid metabolism) in Metschnikowia bicuspidata var. bicuspidata NRRL YB-4993.
